NAD metabolism in Lactobacillus mindensis DSM 14500
Subsystem of AGORA2 Lactobacillus mindensis DSM 14500, a genome-scale metabolic model of Lactobacillus mindensis DSM 14500, version 2.01. It holds 8 reactions and 6 genes.
Reactions are grouped by the subsystem they have in other AGORA2 strains.

1. NAD Kinase, EC 2.7.1.23
   ATP + NAD+ => ADP + H+ + NADP+  (cytoplasm)
   Genes: FD29_RS08465

2. NAD kinase (dTTP), EC 2.7.1.23
   dTTP + NAD+ => dTDP + H+ + NADP+  (cytoplasm)
   Genes: FD29_RS08465

3. nicotinamidase, EC 3.5.1.19
   H2O + Nicotinamide => Nicotinate + Ammonium  (cytoplasm)
   Genes: FD29_RS01735

4. NAPRTase, EC 2.4.2.11
   H+ + Nicotinate + 5-Phospho-alpha-D-ribose 1-diphosphate => Nicotinate D-ribonucleotide + Diphosphate  (cytoplasm)
   Genes: FD29_RS09525

5. Nicotinate-Nucleotide Adenylyltransferase, EC 2.7.7.1, 2.7.7.18
   ATP + H+ + Nicotinate D-ribonucleotide => Deamino-NAD+ + Diphosphate  (cytoplasm)
   Genes: FD29_RS05070

6. NAD synthase (nh3), EC 6.3.1.5, 6.3.5.1
   ATP + Deamino-NAD+ + Ammonium => AMP + H+ + NAD+ + Diphosphate  (cytoplasm)
   Genes: FD29_RS09520

7. Nicotinate-nucleotide dimethylbenzimidazole phosphoribosyltransferase, EC 2.4.2.21
   5,6-Dimethylbenzimidazole + Nicotinate D-ribonucleotide => N1-(5-Phospho-alpha-D-ribosyl)-5,6-dimethylbenzimidazole + H+ + Nicotinate  (cytoplasm)

8. Nicotinate D-Ribonucleotide Phosphohydrolase, EC 3.1.3.-, 3.1.3.5
   H2O + Nicotinate D-ribonucleotide => Nicotinate D-ribonucleoside + phosphate  (cytoplasm)
   Genes: FD29_RS07005